MapMan bin: Cytoskeleton organisation > microtubular network > microtubule Tubulin heterodimer formation > gamma-Tubulin Ring Complex (gamma-TuRC) > regulatory component GCP-WD/NEDD1
Species: Marchantia polymorpha
Database: MapMan bin assignment (PLAZA 5.0)
Identifier: 20.1.2.1.7
Parent bin: Cytoskeleton organisation > microtubular network > microtubule Tubulin heterodimer formation > gamma-Tubulin Ring Complex (gamma-TuRC)

Genes assigned to this bin (1):
- Mapoly0118s0019
